# Protein homeostasis > ubiquitin-proteasome system > membrane-associated protein degradation > ER-associated protein degradation (ERAD) > delivery to proteasome

Organism: Manihot esculenta
Source: MapMan bin assignment (MapMan store resource 540)

Protein homeostasis > ubiquitin-proteasome system > membrane-associated protein degradation > ER-associated protein degradation (ERAD) > delivery to proteasome > ubiquitin-proteasome shuttle factor (RAD23) (6):
- LOC110600472 (ubiquitin receptor RAD23c)
- LOC110609203 (ubiquitin receptor RAD23d)
- LOC110612886 (ubiquitin receptor RAD23b)
- LOC110618042 (ubiquitin receptor RAD23c)
- LOC110625499 (ubiquitin receptor RAD23b)
- LOC110631174 (ubiquitin receptor RAD23c)

Protein homeostasis > ubiquitin-proteasome system > membrane-associated protein degradation > ER-associated protein degradation (ERAD) > delivery to proteasome > ubiquitin-proteasome shuttle factor (DDI1) (1):
- LOC110616154 (protein DNA-DAMAGE INDUCIBLE 1)

Protein homeostasis > ubiquitin-proteasome system > membrane-associated protein degradation > ER-associated protein degradation (ERAD) > delivery to proteasome > ubiquitin-proteasome shuttle factor (DSK2) (2):
- LOC110603092 (ubiquitin domain-containing protein DSK2a)
- LOC110609018 (ubiquitin domain-containing protein DSK2a)

Protein homeostasis > ubiquitin-proteasome system > membrane-associated protein degradation > ER-associated protein degradation (ERAD) > delivery to proteasome > ubiquitin-proteasome shuttle factor (NUB1) (1):
LOC110631005

Identifier: 19.2.4.2.4
Parent bin: Protein homeostasis > ubiquitin-proteasome system > membrane-associated protein degradation > ER-associated protein degradation (ERAD)
Child terms with annotated genes: Protein homeostasis > ubiquitin-proteasome system > membrane-associated protein degradation > ER-associated protein degradation (ERAD) > delivery to proteasome > ubiquitin-proteasome shuttle factor (RAD23) (6); Protein homeostasis > ubiquitin-proteasome system > membrane-associated protein degradation > ER-associated protein degradation (ERAD) > delivery to proteasome > ubiquitin-proteasome shuttle factor (DDI1) (1); Protein homeostasis > ubiquitin-proteasome system > membrane-associated protein degradation > ER-associated protein degradation (ERAD) > delivery to proteasome > ubiquitin-proteasome shuttle factor (DSK2) (2); Protein homeostasis > ubiquitin-proteasome system > membrane-associated protein degradation > ER-associated protein degradation (ERAD) > delivery to proteasome > ubiquitin-proteasome shuttle factor (NUB1) (1)
